One subsystem of 16bestgem Ascophyllum nodosum MALE, a genome-scale metabolic model of Ascophyllum nodosum: 6 reactions and 18 genes.

1. (S)-Malate hydro-lyase
   (S)-malate <=> fumarate + H2O  (cytosol)
   Genes: (A_nodosum_M_contig304_68_2) or (A_nodosum_M_contig209_44_1) or (A_nodosum_M_contig789_10_2)

2. succinate dehydrogenase (ubiquinone)
   an electron-transfer quinone + succinate <=> an electron-transfer quinol + fumarate  (cytosol)
   Genes: (A_nodosum_M_contig50_77_2) or (A_nodosum_M_contig512_17_1) or (A_nodosum_M_contig880_10_1) or (A_nodosum_M_contig469_20_1) or (A_nodosum_M_contig886_19_1)

3. IDH (ambiguous)
   D-threo-isocitrate + NADP+ <=> 2-oxoglutarate + CO2 + NADPH  (cytosol)
   Genes: A_nodosum_M_contig2161_11_1

4. (S)-malate:NAD+ oxidoreductase
   (S)-malate + NAD+ <=> oxaloacetate + NADH + H+  (cytosol)
   Genes: (A_nodosum_M_contig17_89_3) or (A_nodosum_M_contig483_27_2) or (A_nodosum_M_contig2356_10_1) or (A_nodosum_M_contig1587_6_2) or (A_nodosum_M_contig116_25_3) or (A_nodosum_M_contig483_27_2 and A_nodosum_M_contig116_25_3)

5. Citrate oxaloacetate-lyase ((pro-3S)-CH2COO- -> acetyl-CoA)
   acetyl-CoA + H2O + oxaloacetate => citrate + coenzyme A + H+  (cytosol)
   Genes: (A_nodosum_M_contig1368_13_1) or (A_nodosum_M_contig828_2_2)

6. Succinate:CoA ligase (ADP-forming)
   succinate + ATP + coenzyme A <=> ADP + succinyl-CoA + phosphate  (cytosol)
   Genes: (A_nodosum_M_contig1684_7_4) or (A_nodosum_M_contig62_1_2)

Subsystem: TCA cycle V (2-oxoglutarate synthase)